Target: Tnfaip8l2
Organism: Rattus norvegicus (translated from human by orthology)
Identifier: Q6AYJ8
Protein name: Tumor necrosis factor alpha-induced protein 8-like protein 2

Regulation collected from pathway and interaction resources:
1. Map3k7 (Mitogen-activated protein kinase kinase kinase 7) inhibits Tnfaip8l2 [PhosphoSite, SIGNOR; PMID 32188758]
2. Phosphorylation at Ser3 by Map3k7 [PhosphoSite]
3. Binding partners, no direction known: A0A8I5Y5L2 [DIP, HINT; PMID 22949657, 24274578]